D-Amino acid metabolism - Bacillus tropicus
KEGG pathway btro00470
Organism: Bacillus tropicus (Prokaryotes > Bacteria > Bacilli > Bacillus)
Projected from a reference pathway through KEGG orthologs, so not all of it need apply to this organism.
Only part of this genome's gene assignments is listed here.
Class: Metabolism > Metabolism of other amino acids

[Reactions]
  D-Ornithine <=> 5-Amino-2-oxopentanoic acid. D-Ornithine + 2-Oxo acid <=> 5-Amino-2-oxopentanoic acid + D-Amino acid (R02459, EC 2.6.1.21). Catalysed by D-alanine transaminase: dat (FJR70_08350), FJR70_20295.
  D-Arginine <=> 5-Guanidino-2-oxopentanoate. D-Arginine + 2-Oxo acid <=> 5-Guanidino-2-oxopentanoate + D-Amino acid (R02924, EC 2.6.1.21). Catalysed by D-alanine transaminase: dat, FJR70_20295.
  L-Arginine <=> D-Arginine (R00567, EC 5.1.1.10). Catalysed by amino-acid racemase: FJR70_17635.
  L-Alanine <=> D-Alanine (R00401, EC 5.1.1.1). Catalysed by alanine racemase: alr (FJR70_09190), alr (FJR70_23060).
  D-Alanine <=> Pyruvate. D-Alanine + 2-Oxoglutarate <=> Pyruvate + D-Glutamate (R01148, EC 2.6.1.21). Catalysed by D-alanine transaminase: dat, FJR70_20295.
  D-Alanine => D-Alanyl-D-alanine. ATP + 2 D-Alanine <=> ADP + Orthophosphate + D-Alanyl-D-alanine (R01150, EC 6.3.2.4). Catalysed by D-alanine-D-alanine ligase: ddlB (FJR70_06200), FJR70_23025, FJR70_31170.
  D-Alanine <=> Pyruvate. D-Amino acid + Pyruvate <=> 2-Oxo acid + D-Alanine (R01344, EC 2.6.1.21). Catalysed by D-alanine transaminase: dat, FJR70_20295.
  D-Alanine => O-D-Alanyl-poly(ribitol phosphate). ATP + D-Alanine + Poly(ribitol phosphate) <=> AMP + Diphosphate + O-D-Alanyl-poly(ribitol phosphate) (R02718, EC 6.1.1.13). Catalysed by D-alanine--poly(phosphoribitol) ligase subunit 1: dltA (FJR70_29125); D-alanine--poly(phosphoribitol) ligase subunit 2: dltC (FJR70_29115).
  L-Aspartate <=> D-Aspartate (R00491, EC 5.1.1.13). Catalysed by aspartate racemase: FJR70_06085, FJR70_31185.
  L-Glutamine <=> D-Glutamine (R00579, EC 5.1.1.10). Catalysed by amino-acid racemase: FJR70_17635.
  D-Glutamine => D-Glutamate. D-Glutamine + H2O <=> D-Glutamate + Ammonia (R01579, EC 3.5.1.2). Catalysed by glutaminase: glsA (FJR70_03600), glsA (FJR70_24520); phosphoribosylformylglycinamidine synthase subunit PurQ / glutaminase: purQ (FJR70_23440).
  D-Glutamate => UDP-N-acetylmuramoyl-L-alanyl-D-glutamate. ATP + UDP-N-acetylmuramoyl-L-alanine + D-Glutamate <=> ADP + Orthophosphate + UDP-N-acetylmuramoyl-L-alanyl-D-glutamate (R02783, EC 6.3.2.9). Catalysed by UDP-N-acetylmuramoylalanine--D-glutamate ligase: murD (FJR70_12970).
  N-Acetyl-D-glutamate <=> N-Acetyl-L-glutamate (R13097, EC 5.1.1.25). Catalysed by L-Ala-D/L-Glu epimerase / N-acetyl-D-glutamate racemase: FJR70_04890.
  L-Glutamate <=> D-Glutamate (R00260, EC 5.1.1.3). Catalysed by glutamate racemase: racE (FJR70_16240), racE (FJR70_26595).
  L-Serine <=> D-Serine (R00589, EC 5.1.1.10). Catalysed by amino-acid racemase: FJR70_17635.
  D-Serine <=> Pyruvate. D-Serine <=> Pyruvate + Ammonia (R00221, EC 4.3.1.18). Catalysed by D-serine dehydratase: dsdA (FJR70_01390).
  L-Ornithine <=> D-Ornithine (R00672, EC 5.1.1.10). Catalysed by amino-acid racemase: FJR70_17635.
  D-Phenylalanine <=> Phenylpyruvate. D-Phenylalanine + 2-Oxoglutarate <=> Phenylpyruvate + D-Glutamate (R01582, EC 2.6.1.21). Catalysed by D-alanine transaminase: dat, FJR70_20295.
  L-Cysteine <=> D-Cysteine (R00903, EC 5.1.1.10). Catalysed by amino-acid racemase: FJR70_17635.
  D-Cysteine => Pyruvate. D-Cysteine + H2O <=> Hydrogen sulfide + Ammonia + Pyruvate (R01874, EC 4.4.1.15). Catalysed by D-cysteine desulfhydrase: FJR70_03140.
  L-Proline <=> D-Proline (R01255, EC 5.1.1.4). Catalysed by proline racemase: FJR70_04995.
  LL-2,6-Diaminoheptanedioate <=> meso-2,6-Diaminoheptanedioate (R02735, EC 5.1.1.7). Catalysed by diaminopimelate epimerase: dapF (FJR70_18920).
  meso-2,6-Diaminoheptanedioate => L-Lysine. meso-2,6-Diaminoheptanedioate <=> L-Lysine + CO2 (R00451, EC 4.1.1.20). Catalysed by diaminopimelate decarboxylase: lysA (FJR70_29750).
  L-Lysine <=> D-Lysine (R00460, EC 5.1.1.10). Catalysed by amino-acid racemase: FJR70_17635.
  D-Lysine => 6-Amino-2-oxohexanoate. D-Lysine + 2-Oxo acid <=> 6-Amino-2-oxohexanoate + D-Amino acid (R02851, EC 2.6.1.21). Catalysed by D-alanine transaminase: dat, FJR70_20295.
